CDP-diacylglycerol biosynthesis II

Organism: Zea mays HP301
Source: MaizeGDB_E2P2_HP301 E2P2 pathway table (computationally predicted pathway/genome database)

Reaction steps:
1. glycerone phosphate + NAD(P)H + H+ => sn-glycerol 3-phosphate + NAD(P)+ (EC 1.1.1.94; GLYC3PDEHYDROGBIOSYN-RXN)
   no enzyme is linked to this step in the database
2. an acyl-[acyl-carrier protein] + sn-glycerol 3-phosphate => a 2-lysophosphatidate + a soluble [acyl-carrier protein] (EC 2.3.1.15; RXN-10462)
   enzyme: glycerol-3-phosphate 1-O-acyltransferase, encoded by Zm00027ab005620, Zm00027ab024770, Zm00027ab048400, Zm00027ab056750, Zm00027ab064000, Zm00027ab116660, Zm00027ab128750, Zm00027ab138490, Zm00027ab149430, Zm00027ab161270, Zm00027ab175540, Zm00027ab229010, Zm00027ab294750, Zm00027ab328070, Zm00027ab352350, Zm00027ab356250, Zm00027ab363960, Zm00027ab401460
3. a 2-lysophosphatidate + an acyl-[acyl-carrier protein] => a phosphatidate + a soluble [acyl-carrier protein] (EC 2.3.1.51; 1-ACYLGLYCEROL-3-P-ACYLTRANSFER-RXN)
   enzyme: 1-acylglycerol-3-phosphate O-acyltransferase, encoded by Zm00027ab103560, Zm00027ab115970, Zm00027ab153330, Zm00027ab167990, Zm00027ab225040, Zm00027ab297090
4. CTP + a phosphatidate + H+ => a CDP-diacylglycerol + diphosphate (EC 2.7.7.41; CDPDIGLYSYN-RXN)
   enzyme: phosphatidate cytidylyltransferase, encoded by Zm00027ab098670, Zm00027ab154590, Zm00027ab205280, Zm00027ab212600, Zm00027ab234940, Zm00027ab285800, Zm00027ab375280, Zm00027ab427620

Genes (32): Zm00027ab005620, Zm00027ab024770, Zm00027ab048400, Zm00027ab056750, Zm00027ab064000, Zm00027ab116660, Zm00027ab128750, Zm00027ab138490, Zm00027ab149430, Zm00027ab161270, Zm00027ab175540, Zm00027ab229010, Zm00027ab294750, Zm00027ab328070, Zm00027ab352350, Zm00027ab356250, Zm00027ab363960, Zm00027ab401460, Zm00027ab103560, Zm00027ab115970, Zm00027ab153330, Zm00027ab167990, Zm00027ab225040, Zm00027ab297090, Zm00027ab098670, Zm00027ab154590, Zm00027ab205280, Zm00027ab212600, Zm00027ab234940, Zm00027ab285800, Zm00027ab375280, Zm00027ab427620

Identifier: PWY0-1319
Pathway class: CDP-diacylglycerol Biosynthesis
Part of: phosphatidylglycerol biosynthesis I (plastidic)
Linked pathways: glycerone phosphate -> glycolysis I (from glucose 6-phosphate); a CDP-diacylglycerol -> cardiolipin biosynthesis I -> phosphatidylserine and phosphatidylethanolamine biosynthesis I
Evidence in the reference record: experimental

Summary (from the reference record of this pathway):
This pathway occurs in the plastid. It supplies CDP-diacylglycerol for phosphatidylglycerol biosynthesis. Plastid envelop and thylakoid membranes are predominated by glycolipids. Phosphatidylglycerol is the the only phospholipid found in chloroplast thylakoids, and is critical for the structural and functional integrity of the thylakoid membranes. Note that this pathway is different from CDP-diacylglycerol biosynthesis I. For the two acyl transfer reactions, the acyl donors are acyl-ACP, not acyl-CoA. In this pathway, phosphatidylglycerol is assembled de novo from the newly synthesized fatty acids (acyl-ACPs) within the plastid. It is also referred as the prokaryotic pathway. In Arabidopsis, this pathway accounts for about 85% of phosphatidylglycerol in the plastid.
